Pyridoxine 5'-phosphate biosynthesis in Sandaracinobacter neustonicus

Class: Cofactor biosynthesis. Proteins placed by automatic annotation (unreviewed entries).

Sub-pathway: pyridoxine 5'-phosphate from D-erythrose 4-phosphate
Step 4 of 5: 4-hydroxythreonine-4-phosphate dehydrogenase (EC 1.1.1.262). Genes: pdxA (FJQ54_09095, A0A501XKV0)
  4-(phosphooxy)-L-threonine + NAD(+) = 3-amino-2-oxopropyl phosphate + CO2 + NADH [RHEA:32275]
Step 5 of 5: pyridoxine 5'-phosphate synthase (EC 2.6.99.2). Genes: pdxJ (FJQ54_13680, A0A501XGU5)
  3-amino-2-oxopropyl phosphate + 1-deoxy-D-xylulose 5-phosphate = pyridoxine 5'-phosphate + phosphate + 2 H2O + H(+) [RHEA:15265]
